Carbohydrates and related molecules in Rhizobium rhizogenes NBRC 13257
Subsystem of EMBL GEMs Rhizobium rhizogenes NBRC 13257, a genome-scale metabolic model of Rhizobium rhizogenes NBRC 13257. It holds 10 reactions and 7 genes.
The model file names no subsystems; reactions are grouped by the subsystem or pathway that their identifiers have in BiGG, VMH, KEGG or MetaCyc, so a group may be only a fragment of its pathway.

- H2O + NAD+ + Propanal → 2 H+ + NADH + Propionate (n-C3:0) in the cytosol. Aldehyde dehydrogenase  propanal  NAD, encoded by WP_015917968.1.
- H2O + NAD+ + Aminoacetaldehyde → Glycine + H+ + NADH in the cytosol. Aldehyde dehydrogenase  aminoacetaldehyde  NAD, encoded by WP_015917968.1.
- H2O + NAD+ + Hexanal → 2 H+ + Hexanoate (n-C6:0) + NADH in the cytosol. Aldehyde dehydrogenase  hexanal  NAD (EC 1.2.1.3, 1.2.1.36, 1.2.1.48), encoded by WP_015917968.1.
- L-Arabinose + H+ + NADPH ⇌ NADP+ + L Arabinitol in the cytosol. Arabinose reductase (EC 1.1.1.2, 1.1.1.21), encoded by WP_034521732.1.
- D Galactarate → H2O + 5 Dehydro 4 deoxy D glucarate in the cytosol. Galactarate dehydratase (EC 4.2.1.42), encoded by WP_042476921.1.
- 5 Dehydro 4 deoxy D glucarate → Pyruvate + 2 Hydroxy 3 oxopropanoate in the cytosol. 5 dehydro 4 deoxyglucarate aldolase (EC 4.1.2.20), no gene assigned.
- (R)-Glycerate + NAD+ ⇌ H+ + NADH + 2 Hydroxy 3 oxopropanoate in the cytosol. 2 hydroxy 3 oxopropionate reductase  NAD (EC 1.1.1, 1.1.1.60), encoded by WP_012651661.1.
- 3 H2O + Alpha L Arabinan → 3 L-Arabinose in the extracellular space. Alpha N arabinofuranosidase, encoded by WP_042474360.1.
- 2 H2O + Dextrin → 2 D-Glucose in the cytosol. Maltodextrin glucosidase  dextrin, encoded by WP_007700121.1.
- H+ + L-tartrate → CO2 + (R)-Glycerate in the cytosol. Tartrate decarboxylase (EC 4.1.1.73), encoded by WP_034516277.1.